Prephenate biosynthesis in Planococcus halotolerans

Class: Metabolic intermediate biosynthesis. Proteins placed by automatic annotation (unreviewed entries).

Sub-pathway: prephenate from chorismate
Step 1 of 1: chorismate mutase (EC 5.4.99.5). Genes: aroH (DP120_05665, A0A365L2V3)
  chorismate = prephenate [RHEA:13897]
